Organism: Lotus japonicus
Source: MapMan bin assignment (PLAZA 5.0)

Ribonucleoside-diphosphate reductase heterodimer (7):
Lj1g0008287, Lj1g0009504, Lj1g0026310, Lj1g0023970, Lj4g0024440, Lj4g0012067, Lj1g0000179

Thymidylate synthase (2):
Lj3g0027741 Lj1g0022223

MapMan bin: Nucleotide metabolism > deoxynucleotides > biosynthesis
Identifier: 6.3.1
Parent bin: Nucleotide metabolism > deoxynucleotides
Child terms with annotated genes: Nucleotide metabolism > deoxynucleotides > biosynthesis > ribonucleoside-diphosphate reductase heterodimer (7); Nucleotide metabolism > deoxynucleotides > biosynthesis > thymidylate synthase (2)
